# Phosphotransferase system (PTS) - Proteus penneri
KEGG pathway ppee02060
Organism: Proteus penneri (Prokaryotes > Bacteria > Enterobacteria > Proteus)
Genes are placed on KEGG's reference pathway by orthology. The organism may not use every step.
Only part of this genome's gene assignments is listed here.
Class: Environmental Information Processing > Membrane transport

The phosphoenolpyruvate (PEP)-dependent phosphotransferase system (PTS) is a major mechanism used by bacteria for uptake of carbohydrates, particularly hexoses, hexitols, and disaccharides, where the source of energy is from PEP. The PTS consists of two general components, enzyme I (EI) and histidine phosphocarrier protein (HPr), and of membrane-bound sugar specific permeases (enzymes II). Each enzyme II (EII) complex consists of one or two hydrophobic integral membrane domains (domains C and D) and two hydrophilic domains (domains A and B). EII complexes may exist as distinct proteins or as a single multidomain protein. The PTS catalyzes the uptake of carbohydrates and their conversion into their respective phosphoesters during transport. There are four successive phosphoryl transfers in the PTS. Initial autophosphorylation of EI, using PEP as a substrate, is followed by transfer of the phosphoryl group from EI to HPr. EIIA catalyzes the self-phosphoryl transfer from HPr after which the phosphoryl group is transferred to histidine or cysteine residues of EIIB. The sugar is transported through the membrane-bound EIIC and is phosphorylated by the appropriate sugar-specific EIIB.

## Interactions and regulation (reference wiring, genes placed by orthology)
* ptsI activates ptsH by phosphorylation.
* ptsH activates the complex of crr + ptsG, I6G31_04420 [nagE], the complex of I6G31_10225 [malX] + crr, I6G31_00780 [scrA]/I6G31_07525 [scrA], crr, the complex of chbC + I6G31_10380 [celA] + chbA, I6G31_14100 [agaV] and the complex of I6G31_15980 [ulaC] + I6G31_15985 [ulaB] by phosphorylation.
* The complex of crr + ptsG is linked to D-Glucose 6-phosphate (relation type not given).
* I6G31_04420 [nagE] is linked to N-Acetyl-D-glucosamine 6-phosphate (relation type not given).
* The complex of I6G31_10225 [malX] + crr is linked to Maltose 6'-phosphate/D-Glucose 6-phosphate (relation type not given).
* I6G31_00780 [scrA]/I6G31_07525 [scrA] is linked to Sucrose 6-phosphate (relation type not given).
* crr is linked to Arbutin 6-phosphate/Salicin 6-phosphate/6-Phospho-beta-D-glucosyl-(1,4)-D-glucose (relation type not given).
* I6G31_14100 [agaV] is linked to N-Acetyl-D-galactosamine 6-phosphate (relation type not given).
* crr is linked to N-Acetylmuramic acid 6-phosphate (relation type not given).
* crr is linked to alpha,alpha'-Trehalose 6-phosphate (relation type not given).
* The complex of I6G31_15980 [ulaC] + I6G31_15985 [ulaB] is linked to L-Ascorbate 6-phosphate (relation type not given).
* The complex of chbC + I6G31_10380 [celA] + chbA is linked to N,N'-Diacetylchitobiose 6'-phosphate/6-Phospho-beta-D-glucosyl-(1,4)-D-glucose (relation type not given).
* D-Glucose is linked to the complex of crr + ptsG (relation type not given).
* fruK is linked to beta-D-Fructose 1,6-bisphosphate (relation type not given).
* N-Acetyl-D-glucosamine is linked to I6G31_04420 [nagE] (relation type not given).
* Maltose/D-Glucose is linked to the complex of I6G31_10225 [malX] + crr (relation type not given).
* ptsP activates npr by phosphorylation.
* npr activates ptsN by phosphorylation.
* Sucrose is linked to I6G31_00780 [scrA]/I6G31_07525 [scrA] (relation type not given).
* Arbutin/Salicin/Cellobiose is linked to crr (relation type not given).
* N-Acetyl-D-galactosamine is linked to I6G31_14100 [agaV] (relation type not given).
* Nitrogen is linked to ptsN (relation type not given).
* alpha,alpha-Trehalose is linked to crr (relation type not given).
* N-Acetylmuramate is linked to crr (relation type not given).
* Ascorbate is linked to the complex of I6G31_15980 [ulaC] + I6G31_15985 [ulaB] (relation type not given).
* Cellobiose/Chitobiose is linked to the complex of chbC + I6G31_10380 [celA] + chbA (relation type not given).

## Genes
* fruK (I6G31_03030): 1-phosphofructokinase [K00882; EC 2.7.1.56]
* fruK (I6G31_13630): 1-phosphofructokinase [K00882; EC 2.7.1.56]
* I6G31_14100: PTS system mannose/fructose/N-acetylgalactosamine-transporter subunit IIB [K02745; EC 2.7.1.-]
* I6G31_12575: PTS transporter subunit EIIC [K02750; EC 2.7.1.208, 2.7.1.-]
* chbA (I6G31_10390): PTS N,N'-diacetylchitobiose transporter subunit IIA [K02759; EC 2.7.1.196, 2.7.1.205]
* I6G31_10380: PTS sugar transporter subunit IIB [K02760; EC 2.7.1.196, 2.7.1.205]
* chbC (I6G31_10385): cellobiose PTS system EIIC component [K02761]
* crr (I6G31_15280): sugar PTS system EIIA component [K02777; EC 2.7.1.-]
* ptsG (I6G31_12885): PTS glucose transporter subunit IIBC [K02779; EC 2.7.1.199]
* ptsH (I6G31_15290): phosphocarrier protein HPr [K02784]
* I6G31_10225: PTS transporter subunit EIIC [K02791; EC 2.7.1.199, 2.7.1.208]
* I6G31_04420: PTS transporter subunit EIIC [K02804; EC 2.7.1.193]
* ptsN (I6G31_06830): nitrogen PTS system EIIA component [K02806; EC 2.7.1.-]
* I6G31_00780: PTS sucrose transporter subunit IIBC [K02810; EC 2.7.1.211]
* I6G31_07525: PTS transporter subunit EIIC [K02810; EC 2.7.1.211]
* I6G31_15980: PTS sugar transporter subunit IIA [K02821; EC 2.7.1.194]
* I6G31_15985: PTS sugar transporter subunit IIB [K02822; EC 2.7.1.194]
* ptsI (I6G31_15285): phosphoenolpyruvate-protein phosphotransferase PtsI [K08483; EC 2.7.3.9]
* ptsP (I6G31_12740): phosphoenolpyruvate--protein phosphotransferase [K08484; EC 2.7.3.9]
* npr (I6G31_06840): phosphocarrier protein NPr [K08485]
